AMP biosynthesis via de novo pathway in Dictyoglomus turgidum DSM 6724

Class: Purine metabolism. Proteins placed by automatic annotation (unreviewed entries).

Sub-pathway: AMP from IMP
Step 1 of 2: adenylosuccinate synthase (EC 6.3.4.4). Genes: purA (Dtur_0966, B8E1B8)
  IMP + L-aspartate + GTP = N(6)-(1,2-dicarboxyethyl)-AMP + GDP + phosphate + 2 H(+) [RHEA:15753]
Step 2 of 2: adenylosuccinate lyase (EC 4.3.2.2). Genes: Dtur_1423 (B8E0W0)
  N(6)-(1,2-dicarboxyethyl)-AMP = fumarate + AMP [RHEA:16853]
  (2S)-2-[5-amino-1-(5-phospho-beta-D-ribosyl)imidazole-4-carboxamido]succinate = 5-amino-1-(5-phospho-beta-D-ribosyl)imidazole-4-carboxamide + fumarate [RHEA:23920]
